CoA synthesis in Streptococcus oralis subsp tigurinus 2425
Subsystem of AGORA2 Streptococcus oralis subsp tigurinus 2425, a genome-scale metabolic model of Streptococcus oralis subsp tigurinus 2425, version 2.01. It holds 10 reactions and 7 genes.

- apoprotein + CoA => acyl carrier protein + H+ + adenosine 3,5-bismonophosphate(4-) in the cytosol. acyl-carrier protein synthase (EC 2.7.8.7), encoded by L697_RS13705.
- 3-methyl-2-oxobutanoate + H2O + 5,10-Methylenetetrahydrofolate => 2-Dehydropantoate + 5,6,7,8-Tetrahydrofolate in the cytosol. 3-methyl-2-oxobutanoate hydroxymethyltransferase (EC 2.1.2.11), no gene assigned.
- 2-Dehydropantoate + H+ + NADPH <=> NADP+ + (R)-Pantoate in the cytosol. 2 dehydropantoate 2 reductase (EC 1.1.1.169), encoded by L697_RS11435.
- beta-alanine + ATP + (R)-Pantoate => AMP + H+ + (R)-Pantothenate + Diphosphate in the cytosol. pantothenate synthase (EC 6.3.2.1), no gene assigned.
- ATP + (R)-Pantothenate => D-4-Phosphopantothenate + ADP + H+ in the cytosol. Pantothenate Kinase (EC 2.7.1.33), encoded by L697_RS16810.
- D-4-Phosphopantothenate + ATP + L-cysteine => N-((R)-4-Phosphopantothenoyl)-L-cysteine + AMP + H+ + Diphosphate in the cytosol. Phosphopantothenate-Cysteine Ligase (EC 6.3.2.-, 6.3.2.5), encoded by L697_RS16315.
- N-((R)-4-Phosphopantothenoyl)-L-cysteine + H+ => CO2 + Pantetheine 4-phosphate in the cytosol. Phosphopantothenoylcysteine Decarboxylase (EC 4.1.1.36), encoded by L697_RS16315 and L697_RS16320.
- ATP + H+ + Pantetheine 4-phosphate => Dephospho-CoA + Diphosphate in the cytosol. Phosphopantetheine Adenylyltransferase (Ec 2.7.7.3), encoded by L697_RS17635.
- ATP + Dephospho-CoA => ADP + CoA + H+ in the cytosol. Dephospho Coenzyme A Kinase (EC 2.7.1.24), encoded by L697_RS15100.
- D-4-Phosphopantothenate + CTP + L-cysteine => N-((R)-4-Phosphopantothenoyl)-L-cysteine + CMP + H+ + Diphosphate in the cytosol. (R)-4-Phosphopantothenate:L-Cysteine Ligase Ec:6.3.2.5, encoded by L697_RS16315.

Genes: L697_RS13705, L697_RS15100, L697_RS11435, L697_RS16810, L697_RS16315, L697_RS16320, L697_RS17635